Thiamine diphosphate biosynthesis in Roseburia porci

Class: Cofactor biosynthesis. Proteins placed by automatic annotation (unreviewed entries).

Sub-pathway: 4-methyl-5-(2-phosphoethyl)-thiazole from 5-(2-hydroxyethyl)-4-methylthiazole
Step 1 of 1: hydroxyethylthiazole kinase (EC 2.7.1.50). Genes: thiM (FYJ75_06130, A0A6L5YQP7)
  5-(2-hydroxyethyl)-4-methylthiazole + ATP = 4-methyl-5-(2-phosphooxyethyl)-thiazole + ADP + H(+) [RHEA:24212]

Sub-pathway: thiamine phosphate from 4-amino-2-methyl-5-diphosphomethylpyrimidine and 4-methyl-5-(2-phosphoethyl)-thiazole
Step 1 of 1: thiamine phosphate synthase (EC 2.5.1.3). Genes: thiE (FYJ75_06125, A0A6L5YR11)
  4-methyl-5-(2-phosphooxyethyl)-thiazole + 4-amino-2-methyl-5-(diphosphooxymethyl)pyrimidine + H(+) = thiamine phosphate + diphosphate [RHEA:22328]
  2-(2-carboxy-4-methylthiazol-5-yl)ethyl phosphate + 4-amino-2-methyl-5-(diphosphooxymethyl)pyrimidine + 2 H(+) = thiamine phosphate + CO2 + diphosphate [RHEA:47848]
  2-[(2R,5Z)-2-carboxy-4-methylthiazol-5(2H)-ylidene]ethyl phosphate + 4-amino-2-methyl-5-(diphosphooxymethyl)pyrimidine + 2 H(+) = thiamine phosphate + CO2 + diphosphate [RHEA:47844]

Not placed at a step:
Member: tRNA uracil 4-sulfurtransferase (EC 2.8.1.4). Genes: thiI (FYJ75_07240, A0A6L5YSC7)
  [ThiI sulfur-carrier protein]-S-sulfanyl-L-cysteine + a uridine in tRNA + 2 reduced [2Fe-2S]-[ferredoxin] + ATP + H(+) = [ThiI sulfur-carrier protein]-L-cysteine + a 4-thiouridine in tRNA + 2 oxidized [2Fe-2S]-[ferredoxin] + AMP + diphosphate [RHEA:24176]
  [ThiS sulfur-carrier protein]-C-terminal Gly-Gly-AMP + S-sulfanyl-L-cysteinyl-[cysteine desulfurase] + AH2 = [ThiS sulfur-carrier protein]-C-terminal-Gly-aminoethanethioate + L-cysteinyl-[cysteine desulfurase] + A + AMP + 2 H(+) [RHEA:43340]
Member: phosphomethylpyrimidine synthase (EC 4.1.99.17). Genes: thiC (FYJ75_07285, A0A6L5YR82)
  5-amino-1-(5-phospho-beta-D-ribosyl)imidazole + S-adenosyl-L-methionine = 4-amino-2-methyl-5-(phosphooxymethyl)pyrimidine + CO + 5'-deoxyadenosine + formate + L-methionine + 3 H(+) [RHEA:24840]
Member: thiazole synthase (EC 2.8.1.10). Genes: thiG (FYJ75_01910, A0A6L5YP85)
  [ThiS sulfur-carrier protein]-C-terminal-Gly-aminoethanethioate + 2-iminoacetate + 1-deoxy-D-xylulose 5-phosphate = [ThiS sulfur-carrier protein]-C-terminal Gly-Gly + 2-[(2R,5Z)-2-carboxy-4-methylthiazol-5(2H)-ylidene]ethyl phosphate + 2 H2O + H(+) [RHEA:26297]
